# Cell wall organisation > sporopollenin > biosynthesis > long-chain fatty acid hydroxylase

Organism: Solanum tuberosum
Source: MapMan bin assignment (PLAZA 5.0)

Genes assigned to this bin (1):
- PGSC0003DMG400047121

Identifier: 21.8.1.8
Parent bin: Cell wall organisation > sporopollenin > biosynthesis
